Pathway: Lysosome - Sandaracinobacteroides saxicola
KEGG pathway sand04142
Organism: Sandaracinobacteroides saxicola (Prokaryotes > Bacteria > Alphaproteobacteria > Sandaracinobacteroides)
The steps and any description are KEGG's general ones. This genome's genes are matched to them by orthology.
Class: Cellular Processes > Transport and catabolism

Lysosomes are membrane-delimited organelles in animal cells serving as the cell's main digestive compartment to which all sorts of macromolecules are delivered for degradation. They contain more than 40 hydrolases in an acidic environment (pH of about 5). After synthesis in the ER, lysosomal enzymes are decorated with mannose-6-phosphate residues, which are recognized by mannose-6-phosphate receptors in the trans-Golgi network. They are packaged into clathrin-coated vesicles and are transported to late endosomes. Substances for digestion are acquired by the lysosomes via a series of processes including endocytosis, phagocytosis, and autophagy.

Genes
- H3309_07730: DUF1211 domain-containing protein [K24915]
- H3309_07095: alpha-L-fucosidase [K01206; EC 3.2.1.51]
- H3309_07600: alpha-L-fucosidase [K01206; EC 3.2.1.51]
